Vitamin B6 metabolism - Flavobacterium ammonificans
KEGG pathway fao00750
Organism: Flavobacterium ammonificans (Prokaryotes > Bacteria > Bacteroidota > Flavobacterium)
Projected from a reference pathway through KEGG orthologs, so not all of it need apply to this organism.
Class: Metabolism > Metabolism of cofactors and vitamins

Reactions
2-Oxo-3-hydroxy-4-phosphobutanoate <=> O-Phospho-4-hydroxy-L-threonine. O-Phospho-4-hydroxy-L-threonine + 2-Oxoglutarate <=> 2-Oxo-3-hydroxy-4-phosphobutanoate + L-Glutamate (R05085, EC 2.6.1.52). Catalysed by phosphoserine aminotransferase: serC (SHINM13_12440).
3-Amino-2-oxopropyl phosphate => Pyridoxine phosphate. 3-Amino-2-oxopropyl phosphate + 1-Deoxy-D-xylulose 5-phosphate <=> Pyridoxine phosphate + Orthophosphate + 2 H2O (R05838, EC 2.6.99.2). Catalysed by pyridoxine 5-phosphate synthase: pdxJ (SHINM13_01970).
Pyridoxine phosphate => Pyridoxal phosphate. Pyridoxine phosphate + Oxygen <=> Hydrogen peroxide + Pyridoxal phosphate (R00278, EC 1.4.3.5). Catalysed by pyridoxamine 5'-phosphate oxidase: pdxH (SHINM13_17580).
O-Phospho-4-hydroxy-L-threonine => 4-Hydroxy-L-threonine. O-Phospho-4-hydroxy-L-threonine + H2O <=> 4-Hydroxy-L-threonine + Orthophosphate (R05086, EC 4.2.3.1). Catalysed by threonine synthase: SHINM13_18100.
Pyridoxine <=> Pyridoxal. Pyridoxine + Oxygen <=> Pyridoxal + Hydrogen peroxide (R01711, EC 1.4.3.5). Catalysed by pyridoxamine 5'-phosphate oxidase: pdxH.
Pyridoxamine phosphate => Pyridoxal phosphate. Pyridoxamine phosphate + H2O + Oxygen <=> Pyridoxal phosphate + Ammonia + Hydrogen peroxide (R00277, EC 1.4.3.5). Catalysed by pyridoxamine 5'-phosphate oxidase: pdxH.
Pyridoxamine <=> Pyridoxal. Pyridoxamine + H2O + Oxygen <=> Pyridoxal + Ammonia + Hydrogen peroxide (R01710, EC 1.4.3.5). Catalysed by pyridoxamine 5'-phosphate oxidase: pdxH.
